MapMan bin: External stimuli response > pathogen > effector-triggered immunity (ETI) network
Species: Allium sativum
Database: MapMan bin assignment (PLAZA 5.0)
Identifier: 26.9.2
Parent bin: External stimuli response > pathogen
Child terms with annotated genes: External stimuli response > pathogen > effector-triggered immunity (ETI) network > RIN4-RPM1 immune signalling (6); External stimuli response > pathogen > effector-triggered immunity (ETI) network > co-regulatory protein (RAR1) (2); External stimuli response > pathogen > effector-triggered immunity (ETI) network > immunity suppressor protein (SOBER/TIPSY) (4)

External stimuli response > pathogen > effector-triggered immunity (ETI) network > RIN4-RPM1 immune signalling (6):
Asa7G04231 Asa1G02139 Asa0G05633 Asa3G02474 Asa7G04834 Asa5G01712

External stimuli response > pathogen > effector-triggered immunity (ETI) network > co-regulatory protein (RAR1) (2):
- Asa5G03193
- Asa5G03191

External stimuli response > pathogen > effector-triggered immunity (ETI) network > immunity suppressor protein (SOBER/TIPSY) (4):
- Asa5G04853
- Asa5G04855
- Asa7G04143
- Asa8G03999
